Organism: Helianthus annuus
Source: MapMan bin assignment (PLAZA 5.0)

Movement (17):
HanXRQChr12g0363291, HanXRQChr02g0059281, HanXRQChr12g0363321, HanXRQChr04g0108591, HanXRQChr15g0468231, HanXRQChr12g0363261, HanXRQChr12g0363301, HanXRQChr12g0363311, HanXRQChr09g0258911, HanXRQChr10g0280651, HanXRQChr05g0144931, HanXRQChr08g0224331, HanXRQChr12g0363271, HanXRQChr16g0520691, HanXRQChr14g0434781, HanXRQChr12g0363251, HanXRQChr17g0567301

Tobamovirus multiplication (17):
HanXRQChr11g0323121, HanXRQChr08g0227941, HanXRQChr12g0373021, HanXRQChr14g0446901, HanXRQChr15g0472601, HanXRQChr03g0085741, HanXRQChr03g0065871, HanXRQChr16g0515901, HanXRQChr06g0167291, HanXRQChr12g0379921, HanXRQChr10g0295901, HanXRQChr16g0516061, HanXRQChr05g0129611, HanXRQChr13g0416631, HanXRQChr17g0565541, HanXRQChr16g0514421, HanXRQChr12g0365791

Infection (4):
HanXRQChr08g0218311, HanXRQChr14g0456171, HanXRQChr16g0498501, HanXRQChr16g0507581

MapMan bin: External stimuli response > virus
Identifier: 26.11
Parent bin: External stimuli response
Child terms with annotated genes: External stimuli response > virus > virus movement (17); External stimuli response > virus > tobamovirus multiplication (17); External stimuli response > virus > virus infection (4)
